EMBL GEMs Kytococcus aerolatus DSM 22179: Murein Biosynthesis
Organism: Kytococcus aerolatus DSM 22179
3 reactions and 3 genes.
The model file names no subsystems; reactions are grouped by the subsystem or pathway that their identifiers have in BiGG, VMH, KEGG or MetaCyc, so a group may be only a fragment of its pathway.

1. Murein polymerizing transglycosylase (MPTG)
   2 Undecaprenyl-diphospho-N-acetylmuramoyl-(N-acetylglucosamine)-L-ala-D-glu-meso-2,6-diaminopimeloyl-D-ala-D-ala [cytosol] → 2 H+ [cytosol] + 2 Undecaprenyl diphosphate [cytosol] + Two linked disacharide pentapeptide murein units (uncrosslinked, middle of chain) [periplasm]
   Genes: WP_088817402.1 or WP_088819170.1

2. Murein crosslinking transpeptidase 1A:(A2pm->D-ala) (periplasm) (MCTP1App)
   Two linked disacharide pentapeptide murein units (uncrosslinked, middle of chain) → D-Alanine + Two disacharide linked murein units, pentapeptide crosslinked tetrapeptide (A2pm->D-ala) (middle of chain)  (periplasm)
   Genes: WP_088818536.1 or WP_088819170.1

3. Murein L,D-carboxypeptidase (murein5px4p) (periplasm) (MLDCP1App), EC 3.4.17.13
   H2O + Two disacharide linked murein units, pentapeptide crosslinked tetrapeptide (A2pm->D-ala) (middle of chain) → D-Alanyl-D-alanine + Two disacharide linked murein units, tripeptide crosslinked tetrapeptide (A2pm->D-ala) (middle of chain)  (periplasm)